MapMan bin: Protein translocation > mitochondrion > inner mitochondrion membrane presequence-dependent insertion system
Species: Cardamine hirsuta
Database: MapMan bin assignment (PLAZA 5.0)
Identifier: 23.2.5
Parent bin: Protein translocation > mitochondrion
Child terms with annotated genes: Protein translocation > mitochondrion > inner mitochondrion membrane presequence-dependent insertion system > membrane insertase (Oxa1) (2)

Protein translocation > mitochondrion > inner mitochondrion membrane presequence-dependent insertion system > membrane insertase (Oxa1) (2):
CARHR141770 CARHR275840
